# GTF3C4
Organism: Homo sapiens
Evidence: text mining, prediction, high-throughput screens or automatic expansion of pathway diagrams; not curated as such by hand
Identifier: Q9UKN8
Protein name: General transcription factor 3C polypeptide 4

Text-mined or predicted regulation:
1. MAPK10 (Mitogen-activated protein kinase 10) acts on GTF3C4 [NetworKIN; PMID 17570479]
2. HIF1A (Hypoxia-inducible factor 1-alpha) regulates transcription of GTF3C4 [HTRIdb, PAZAR, DoRothEA confidence D; PMID 19828020]
3. Transcription factors without a cited paper, each regulates transcription of GTF3C4: CTCF, ETS1, FOXA1, STAT1 [PAZAR, DoRothEA confidence D]; E2F6, MYC [ENCODE-proximal]; ELF5 [ReMap, DoRothEA confidence D]
4. Phosphorylation at Ser611 by MAPK10 [KEA; PMID 17570479]